Nucleotide Salvage Pathway in Thioalkalivibrio sulfidiphilus HL EbGr7 HL EbGR7
Subsystem of EMBL GEMs Thioalkalivibrio sulfidiphilus HL EbGr7 HL EbGR7, a genome-scale metabolic model of Thioalkalivibrio sulfidiphilus HL EbGr7 HL EbGR7. It holds 77 reactions and 51 genes.
The model file names no subsystems; reactions are grouped by the subsystem or pathway that their identifiers have in BiGG, VMH, KEGG or MetaCyc, so a group may be only a fragment of its pathway.

reaction | equation | compartment | EC | gene rule | PMID
Adenylate kinase | AMP + ATP ⇌ 2 ADP | cytosol | 2.7.4.3 | WP_012636941.1 or WP_012639263.1 | -
Adentylate kinase (GTP) | AMP + GTP ⇌ ADP + GDP | cytosol | 2.7.4.4 | WP_012639263.1 | -
Adenylate cyclase | ATP → CAMP + Diphosphate | cytosol | 4.6.1.1 | WP_012637252.1 or WP_012639099.1 | -
3',5'-cyclic-nucleotide phosphodiesterase | CAMP + H2O → AMP + H+ | cytosol | 3.1.4.53 | WP_012637155.1 or WP_012637286.1 or WP_012637423.1 or WP_049764578.1 | -
Ap4A synthetase | 2 ATP + H+ → P1,P4-Bis(5'-adenosyl) tetraphosphate + Diphosphate | cytosol | 2.7.7 | WP_012638029.1 | -
Ap4A hydrolase | P1,P4-Bis(5'-adenosyl) tetraphosphate + H2O → 2 ADP + 2 H+ | cytosol | 3.6.1.41 | WP_012639278.1 | -
ATP amine hydrolysis (spontaneous) | ATP + H+ + H2O → ITP + Ammonium | cytosol | 3.5.4.18 | none (spontaneous) | -
Adentylate kinase (ITP) | AMP + ITP ⇌ ADP + IDP | cytosol | - | WP_012639263.1 | -
Nucleoside-triphosphatase (ITP) | H2O + ITP → H+ + IDP + Phosphate | cytosol | 3.6.1.5 | WP_012637649.1 | -
Nucleoside triphosphate pyrophosphorylase (itp) | H2O + ITP → H+ + IMP + Diphosphate | cytosol | 3.6.1.8 | WP_012639496.1 | -
5'-nucleotidase (IMP) | H2O + IMP → Inosine + Phosphate | cytosol | 3.1.3.5 | WP_012638000.1 or WP_012638779.1 | -
Insosine kinase | ATP + Inosine → ADP + H+ + IMP | cytosol | 2.7.1.73 | - | -
Cytosine deaminase | Cytosine + H+ + H2O → Ammonium + Uracil | cytosol | 3.5.4.1 | WP_012637608.1 | -
Dihydrouracil dehydrogenase (NAD) | 5,6-dihydrouracil + NAD+ ⇌ H+ + NADH + Uracil | cytosol | 1.3.1.1 | - | -
Uracil phosphoribosyltransferase | 5-Phospho-alpha-D-ribose 1-diphosphate + Uracil → Diphosphate + UMP | cytosol | 2.4.2.9 | WP_012639448.1 | -
5'-nucleotidase (UMP) | H2O + UMP → Phosphate + Uridine | cytosol | 3.1.3.5 | WP_012638000.1 or WP_012638551.1 or WP_012638779.1 or WP_012638984.1 | -
Uridine kinase (GTP:Uridine) | GTP + Uridine → GDP + H+ + UMP | cytosol | 2.7.1.48 | - | -
UMP kinase | ATP + UMP ⇌ ADP + UDP | cytosol | 2.7.4.4 | WP_012637730.1 or WP_012638109.1 | -
Cytidylate kinase (CMP) | ATP + CMP ⇌ ADP + CDP | cytosol | 2.7.4.25 | WP_012638109.1 | -
Nucleoside-diphosphate kinase (ATP:CDP) | ATP + CDP ⇌ ADP + CTP | cytosol | 2.7.4.6 | WP_012638611.1 | -
Nucleoside-triphosphatase (CTP) | CTP + H2O → CDP + H+ + Phosphate | cytosol | 3.6.1.5 | WP_012637649.1 | -
Ribonucleoside-diphosphate reductase (CDP) | CDP + Reduced thioredoxin → DCDP + H2O + Oxidized thioredoxin | cytosol | 1.17.4.1 | WP_012636944.1 or WP_012638979.1 or WP_012639223.1 or (WP_012639164.1 and WP_012639165.1) | -
Cytidylate kinase (dCMP) | ATP + DCMP ⇌ ADP + DCDP | cytosol | 2.7.4.25 | WP_012638109.1 | -
Nucleoside-diphosphate kinase (ATP:dCDP) | ATP + DCDP ⇌ ADP + DCTP | cytosol | 2.7.4.6 | WP_012638611.1 | -
DCTP deaminase | DCTP + H+ + H2O → DUTP + Ammonium | cytosol | 3.5.4.13 | WP_012639170.1 | -
DUTP diphosphatase | DUTP + H2O → DUMP + H+ + Diphosphate | cytosol | 3.6.1.23 | WP_012636695.1 | -
5'-nucleotidase (dUMP) | DUMP + H2O → Deoxyuridine + Phosphate | cytosol | 3.1.3.89 | WP_012638000.1 or WP_012638551.1 or WP_012638984.1 | -
Deoxyuridine kinase (ATP:Deoxyuridine) | ATP + Deoxyuridine → ADP + DUMP + H+ | cytosol | 2.7.1.21 | - | -
Thymidylate synthase | DUMP + 5,10-Methylenetetrahydrofolate → 7,8-Dihydrofolate + DTMP | cytosol | 2.1.1.45 | WP_012639296.1 | -
DTMP kinase | ATP + DTMP ⇌ ADP + DTDP | cytosol | 2.7.4.9 | WP_012638392.1 | -
Nucleoside-diphosphate kinase (ATP:dTDP) | ATP + DTDP ⇌ ADP + DTTP | cytosol | 2.7.4.6 | WP_012638611.1 | -
5'-nucleotidase (dTMP) | DTMP + H2O → Phosphate + Thymidine | cytosol | 3.1.3.89 | WP_012638000.1 or WP_012638551.1 or WP_012638984.1 | -
Thymidine kinase (ATP:thymidine) | ATP + Thymidine → ADP + DTMP + H+ | cytosol | 2.7.1.21 | - | -
Uridylate kinase (dUMP) | ATP + DUMP ⇌ ADP + DUDP | cytosol | 2.7.4.9 | WP_012637730.1 | -
Nucleoside-diphosphate kinase (ATP:dUDP) | ATP + DUDP ⇌ ADP + DUTP | cytosol | 2.7.4.6 | WP_012638611.1 | -
Diguanylate cyclase | 2 GTP → 2 Diphosphate + Cyclic diguanosine monophosphate | cytosol | - | WP_012637226.1 or WP_012637269.1 or WP_012637299.1 or WP_012637353.1 or WP_012637469.1 or WP_012637617.1 or WP_012637866.1 or WP_012637948.1 or WP_012637973.1 or WP_012638165.1 or WP_012639231.1 or WP_041441827.1 | -
GTP amine hydrolysis (spontaneous) | GTP + H+ + H2O → Ammonium + XTP | cytosol | - | none (spontaneous) | -
Nucleoside triphosphate pyrophosphorylase (xtp) | H2O + XTP → H+ + Diphosphate + Xanthosine 5'-phosphate | cytosol | 3.6.1.66 | WP_012639496.1 | -
5'-nucleotidase (XMP) | H2O + Xanthosine 5'-phosphate → Phosphate + Xanthosine | cytosol | 3.1.3.5 | WP_012638000.1 or WP_012638779.1 or WP_012638984.1 | -
Purine-nucleoside phosphorylase (Xanthosine) | Phosphate + Xanthosine ⇌ Alpha-D-Ribose 1-phosphate + Xanthine | cytosol | 2.4.2.1 | - | -
Xanthine phosphoribosyltransferase | 5-Phospho-alpha-D-ribose 1-diphosphate + Xanthine → Diphosphate + Xanthosine 5'-phosphate | cytosol | 2.4.2.8 | WP_012638252.1 | -
Guanylate cyclase | GTP → 3',5'-Cyclic GMP + Diphosphate | cytosol | 4.6.1.2 | WP_012639099.1 | -
3',5'-cyclic-nucleotide phosphodiesterase | 3',5'-Cyclic GMP + H2O → GMP + H+ | cytosol | 3.1.4.35 | WP_012637155.1 or WP_049764578.1 | -
Guanylate kinase (GMP:ATP) | ATP + GMP ⇌ ADP + GDP | cytosol | 2.7.4.8 | WP_012639718.1 | -
5'-nucleotidase (GMP) | GMP + H2O → Guanosine + Phosphate | cytosol | 3.1.3.5 | WP_012638000.1 or WP_012638779.1 or WP_012638984.1 | -
Guanosine kinase | ATP + Guanosine → ADP + GMP + H+ | cytosol | 2.7.1.73 | - | -
Linear diguanylate phosphodiesterase | H2O + 5-Phosphoguanylyl(3->5)guanosine → 2 GMP + H+ | cytosol | - | - | -
Nucleoside-diphosphate kinase (ATP:GDP) | ATP + GDP ⇌ ADP + GTP | cytosol | 2.7.4.6 | WP_012638611.1 | -
Nucleoside-diphosphate kinase (ATP:UDP) | ATP + UDP ⇌ ADP + UTP | cytosol | 2.7.4.6 | WP_012638611.1 | -
Nicotinate-nucleotide adenylyltransferase | ATP + H+ + Nicotinate D-ribonucleotide ⇌ Deamino-NAD+ + Diphosphate | cytosol | 2.7.7.18 | WP_012638831.1 | -
5'-nucleotidase (dCMP) | DCMP + H2O → Deoxycytidine + Phosphate | cytosol | 3.1.3.89 | WP_012638000.1 or WP_012638984.1 | -
5'-nucleotidase (CMP) | CMP + H2O → Cytidine + Phosphate | cytosol | 3.1.3.91 | WP_012638000.1 or WP_012638779.1 or WP_012638984.1 | -
5'-nucleotidase (AMP) | AMP + H2O → Adenosine + Phosphate | cytosol | 3.1.3.5 | WP_012638000.1 or WP_012638779.1 or WP_012638984.1 | -
Adenosine kinase | Adenosine + ATP → ADP + AMP + H+ | cytosol | 2.7.1.74 | WP_012636761.1 or WP_012639263.1 | -
Nucleoside-triphosphatase (GTP) | GTP + H2O → GDP + H+ + Phosphate | cytosol | 3.6.5.6 | WP_012637649.1 | -
Nucleoside triphosphate pyrophosphorylase (gtp) | GTP + H2O → GMP + H+ + Diphosphate | cytosol | 3.6.1.8 | WP_012637361.1 | -
Ribonucleoside-diphosphate reductase (ADP) | ADP + Reduced thioredoxin → DADP + H2O + Oxidized thioredoxin | cytosol | 1.17.4.1 | WP_012636944.1 or WP_012638979.1 or WP_012639223.1 or (WP_012639164.1 and WP_012639165.1) | -
Deoxyadenylate kinase | ATP + DAMP ⇌ ADP + DADP | cytosol | 2.7.4.3 | WP_012636918.1 or WP_012636941.1 or WP_012639263.1 | -
Nucleoside-diphosphate kinase (ATP:dADP) | ATP + DADP ⇌ ADP + DATP | cytosol | 2.7.4.6 | WP_012638611.1 | -
DATP amine hydrolysis (spontaneous) | DATP + H+ + H2O → DITP + Ammonium | cytosol | - | none (spontaneous) | -
Nucleoside triphosphate pyrophosphorylase (ditp) | DITP + H2O → DIMP + H+ + Diphosphate | cytosol | 3.6.1.66 | WP_012639496.1 | -
5'-nucleotidase (dIMP) | DIMP + H2O → Deoxyinosine + Phosphate | cytosol | - | WP_012638000.1 | -
Purine-nucleoside phosphorylase (Deoxyinosine) | Deoxyinosine + Phosphate ⇌ 2-Deoxy-D-ribose 1-phosphate + Hypoxanthine | cytosol | 2.4.2.4 | - | -
Purine-nucleoside phosphorylase (Deoxyadenosine) | Deoxyadenosine + Phosphate ⇌ 2-Deoxy-D-ribose 1-phosphate + Adenine | cytosol | 2.4.2.1 | - | -
Purine-nucleoside phosphorylase (Deoxyguanosine) | Deoxyguanosine + Phosphate ⇌ 2-Deoxy-D-ribose 1-phosphate + Guanine | cytosol | 2.4.2.4 | - | -
Guanine phosphoribosyltransferase | Guanine + 5-Phospho-alpha-D-ribose 1-diphosphate → GMP + Diphosphate | cytosol | 2.4.2.8 | WP_012638252.1 or WP_012638316.1 | -
Adenine deaminase | Adenine + H+ + H2O → Hypoxanthine + Ammonium | cytosol | 3.5.4.2 | - | -
Hypoxanthine phosphoribosyltransferase (Hypoxanthine) | Hypoxanthine + 5-Phospho-alpha-D-ribose 1-diphosphate → IMP + Diphosphate | cytosol | 2.4.2.8 | WP_012638252.1 or WP_012638316.1 | -
Nucleoside triphosphate pyrophosphorylase (datp) | DATP + H2O → DAMP + H+ + Diphosphate | cytosol | 3.6.1.19 | WP_012638795.1 | -
5'-nucleotidase (dAMP) | DAMP + H2O → Deoxyadenosine + Phosphate | cytosol | 3.1.3.89 | WP_012638000.1 or WP_012638984.1 | -
Ribonucleoside-diphosphate reductase (GDP) | GDP + Reduced thioredoxin → DGDP + H2O + Oxidized thioredoxin | cytosol | 1.17.4.1 | WP_012636944.1 or WP_012638979.1 or WP_012639223.1 or (WP_012639164.1 and WP_012639165.1) | -
Deoxyguanylate kinase (dGMP:ATP) | ATP + DGMP ⇌ ADP + DGDP | cytosol | 2.7.4.8 | WP_012639718.1 | -
Nucleoside-diphosphate kinase (ATP:dGDP) | ATP + DGDP ⇌ ADP + DGTP | cytosol | 2.7.4.6 | WP_012638611.1 | -
Nucleoside triphosphate pyrophosphorylase (dgtp) | DGTP + H2O → DGMP + H+ + Diphosphate | cytosol | 3.6.1.19 | WP_012637361.1 | -
5'-nucleotidase (dGMP) | DGMP + H2O → Deoxyguanosine + Phosphate | cytosol | 3.1.3.89 | WP_012638000.1 or WP_012638984.1 | -
Nucleoside triphosphate tripolyhydrolase | DGTP + H2O → Deoxyguanosine + Inorganic triphosphate | cytosol | 3.1.5.1 | WP_012639563.1 | -
Ribonucleoside-diphosphate reductase (UDP) | Reduced thioredoxin + UDP → DUDP + H2O + Oxidized thioredoxin | cytosol | 1.17.4.1 | WP_012636944.1 or WP_012638979.1 or WP_012639223.1 or (WP_012639164.1 and WP_012639165.1) | -